Organism: Cercospora berteroae. Proteins placed by automatic annotation (unreviewed entries).

Other members. Genes: CBER1_00914 (A0A2S6C0P4), CBER1_02507 (A0A2S6C441), CBER1_05873 (A0A2S6C7H2), CBER1_01345 (A0A2S6CCB1), CBER1_07411 (A0A2S6CMV6)

Pathway: xylan degradation (glycan degradation) in Cercospora berteroae.
